Asparagine biosynthesis in Teredinibacter turnerae T7901

Genome GCF_000023025.1 (Gammaproteobacteria); 1 of 2 orthologous groups present.

- AsnB, Asparagine synthetase B (glutamine-hydrolyzing) (COG0367; EC 6.3.5.4): TERTU_RS19085 (WP_015816844.1, 662 aa), TERTU_RS19090 (WP_015817272.1, 432 aa)
Not found in this genome: AsnA (COG2502)
